Organism: Fragaria vesca

Inferred computationally, by protein orthology, from the curated rice pathway; names of forms and residue numbers follow that pathway's proteins.

Steps in order:

Step 1: malonyl-CoA+(E)-cinnamoyl-CoA->pinocembrin chalcone+coenzyme A+CO2
Inputs: 3 Mal-CoA + (E)-cinnamoyl-CoA
Outputs: pinocembrin chalcone + 3 CO2 + 4 CoA-SH
Takes place in: cytosol
Enzyme or catalyst: Homologues of chalcone synthase (LOC_OS07G11440.1), acyltransferase activity (EC 2.3)
Where:
  Mal-CoA = malonyl-CoA(5-)
  CoA-SH = coenzyme A(4-)
  Homologues of chalcone synthase (LOC_OS07G11440.1) = any of mrna26825.1-v1.0-hybrid, mrna10966.1-v1.0-hybrid, mrna26826.1-v1.0-hybrid, mrna10965.1-v1.0-hybrid
Next: step 2

Step 2: pinocembrin chalcone->(2S)-pinocembrin
Inputs: pinocembrin chalcone
Outputs: (2S)-pinocembrin
Takes place in: cytosol
Enzyme or catalyst: mrna27138.1-v1.0-hybrid, chalcone isomerase activity (EC 5.5.1.6)

Members (5): mrna10965.1-v1.0-hybrid, mrna10966.1-v1.0-hybrid, mrna26825.1-v1.0-hybrid, mrna26826.1-v1.0-hybrid, mrna27138.1-v1.0-hybrid

These steps make up the pathway: Pinobanksin biosynthesis
Plant Reactome R-FVE-1119513; GO: flavonoid biosynthetic process (GO:0009813)

Parent pathway: Secondary metabolism